Histidine metabolism - Lacinutrix neustonica
KEGG pathway lnu00340
Organism: Lacinutrix neustonica (Prokaryotes > Bacteria > Bacteroidota > Lacinutrix)
Genes are placed on KEGG's reference pathway by orthology. The organism may not use every step.
Class: Metabolism > Amino acid metabolism

## Histidine degradation, histidine => N-formiminoglutamate => glutamate (module M00045, partly present)
Step 1: L-Histidine => Urocanate. Reaction R01168. No gene is listed for this step.
Step 2: Urocanate => 4-Imidazolone-5-propanoate. 4-Imidazolone-5-propanoate <=> Urocanate + H2O (R02914, EC 4.2.1.49). Catalysed by urocanate hydratase: N7U66_17700.
Step 3: 4-Imidazolone-5-propanoate => N-Formimino-L-glutamate. 4-Imidazolone-5-propanoate + H2O <=> N-Formimino-L-glutamate (R02288, EC 3.5.2.7). Catalysed by imidazolonepropionase: hutI (N7U66_02540).
Step 4: N-Formimino-L-glutamate => N-Formyl-L-glutamate. Reaction R02286. No gene is listed for this step.
Step 5: N-Formyl-L-glutamate => L-Glutamate. Reaction R00525. No gene is listed for this step.
- Alternative to steps 4-5: N-Formimino-L-glutamate => L-Glutamate. N-Formimino-L-glutamate + H2O <=> L-Glutamate + Formamide (R02285, EC 3.5.3.8). Catalysed by formiminoglutamase: N7U66_02550.

## Further reactions
- 1-(5-Phospho-D-ribosyl)-ATP => Phosphoribosyl-AMP. 1-(5-Phospho-D-ribosyl)-ATP + H2O <=> Phosphoribosyl-AMP + Diphosphate (R04035, EC 3.6.1.31). Catalysed by phosphoribosyl-AMP cyclohydrolase / phosphoribosyl-ATP pyrophosphohydrolase: hisIE (N7U66_01300).
- Phosphoribosyl-AMP => 5-(5-Phospho-D-ribosylaminoformimino)-1-(5-phosphoribosyl)-imidazole-4-carboxamide. Phosphoribosyl-AMP + H2O <=> 5-(5-Phospho-D-ribosylaminoformimino)-1-(5-phosphoribosyl)-imidazole-4-carboxamide (R04037, EC 3.5.4.19). Catalysed by phosphoribosyl-AMP cyclohydrolase / phosphoribosyl-ATP pyrophosphohydrolase: hisIE.
- N-(5'-Phospho-D-1'-ribulosylformimino)-5-amino-1-(5''-phospho-D-ribosyl)-4-imidazolecarboxamide => D-erythro-1-(Imidazol-4-yl)glycerol 3-phosphate. N-(5'-Phospho-D-1'-ribulosylformimino)-5-amino-1-(5''-phospho-D-ribosyl)-4-imidazolecarboxamide + L-Glutamine <=> D-erythro-1-(Imidazol-4-yl)glycerol 3-phosphate + 1-(5'-Phosphoribosyl)-5-amino-4-imidazolecarboxamide + L-Glutamate (R04558, EC 4.3.2.10). Catalysed by imidazole glycerol-phosphate synthase subunit HisH: hisH (N7U66_01285).
- D-erythro-1-(Imidazol-4-yl)glycerol 3-phosphate => 3-(Imidazol-4-yl)-2-oxopropyl phosphate. D-erythro-1-(Imidazol-4-yl)glycerol 3-phosphate <=> 3-(Imidazol-4-yl)-2-oxopropyl phosphate + H2O (R03457, EC 4.2.1.19). Catalysed by imidazoleglycerol-phosphate dehydratase / histidinol-phosphatase: hisB (N7U66_01280).
- L-Histidinol phosphate => L-Histidinol. L-Histidinol phosphate + H2O <=> L-Histidinol + Orthophosphate (R03013, EC 3.1.3.15). Catalysed by imidazoleglycerol-phosphate dehydratase / histidinol-phosphatase: hisB.
- Imidazole-4-acetaldehyde => Imidazole-4-acetate. Imidazole-4-acetaldehyde + NAD+ + H2O <=> Imidazole-4-acetate + NADH + H+ (R04065, EC 1.2.1.3). Catalysed by aldehyde dehydrogenase (NAD+): N7U66_02860.
